Organism: Alistipes indistinctus YIT 12060. Proteins placed by automatic annotation (unreviewed entries).

Other members. Genes: HMPREF9450_00016 (G5H506), HMPREF9450_00604 (G5H6P4)

Pathway: UDP-alpha-D-xylose biosynthesis (nucleotide-sugar biosynthesis) in Alistipes indistinctus YIT 12060.
